A KEGG organism pathway
Organism: Trypanosoma brucei brucei (Eukaryotes > Protists > Euglenozoa > Kinetoplasts)
Projected from a reference pathway through KEGG orthologs, so not all of it need apply to this organism.

## Interactions and regulation (reference wiring, genes placed by orthology)
- Key: -> activation, -| inhibition, => induced expression, =| repressed expression, --- binding, -+- dissociation, ..> indirect effect, -/- lost interaction, ... state change.
- Tb927.8.6210 [PIK3C3]/TB927.1.1930 [PIK3C3] -> 1-Phosphatidyl-D-myo-inositol (phosphorylation)
- Tb11.01.7970 [ATG4] -> Tb927.7.5910 [GABARAP]/Tb927.7.5900 [GABARAP]/Tb927.7.3320 [GABARAP]
- Tb11.01.7970 [ATG4] -| the complex of Tb927.7.5910 [GABARAP]/Tb927.7.5900 [GABARAP]/Tb927.7.3320 [GABARAP] + Phosphatidylethanolamine
- Tb927.2.1890 [ATG3] -> Tb927.7.5910 [GABARAP]/Tb927.7.5900 [GABARAP]/Tb927.7.3320 [GABARAP]

## Genes
- Tb10.6k15.2060: phosphatidylinositol 3 kinase, putative [K07203; EC 2.7.11.1]
- Tb927.4.420: phosphatidylinositol 3-kinase tor, putative [K07203; EC 2.7.11.1]
- Tb927.4.800: hypothetical protein, conserved [K07203; EC 2.7.11.1]
- Tb927.3.1240: serine/threonine-protein phosphatase, putative [K04382; EC 3.1.3.16]
- Tb11.03.0130: hypothetical protein, conserved [K17907]
- Tb927.3.4150: hypothetical protein, conserved [K17908]
- Tb927.8.6210: phosphatidylinositol 3-kinase, putative [K00914; EC 2.7.1.137]
- TB927.1.1930: phosphatidylinositol 3-kinase, putative [K00914; EC 2.7.1.137]
- Tb11.01.0930: protein kinase, putative [K08333; EC 2.7.11.1]
- Tb927.2.1890: autophagocytosis associated protein, putative [K08343]
- Tb927.7.5910: microtubule-associated protein 1A/1B, light chain 3, putative [K08341]
- Tb927.7.5900: microtubule-associated protein 1A/1B, light chain 3, putative [K08341]
- Tb927.7.3320: microtubule-associated protein 1A/1B, light chain 3, putative [K08341]
- Tb11.01.7970: peptidase, putative [K08342; EC 3.4.22.-]

The pathway described above: Autophagy - other - Trypanosoma brucei brucei
KEGG pathway tbr04136
Class: Cellular Processes > Transport and catabolism
